One subsystem of AGORA2 Anaerotruncus colihominis ERR1022453, a genome-scale metabolic model of Anaerotruncus colihominis ERR1022453, version 2.01: 130 reactions and 173 genes (part 2 of 2).

reaction | equation | compartment | EC | gene rule | PMID
Glycyl-L-tyrosine transport via ABC system | ATP [cytosol] + Glycyl-L-tyrosine [extracellular space] + H2O [cytosol] -> ADP [cytosol] + Glycyl-L-tyrosine [cytosol] + H+ [cytosol] + phosphate [cytosol] | several | - | (ERR1022453.contigs.RAST.CDS.2124 or ERR1022453.contigs.RAST.CDS.764 or ERR1022453.contigs.RAST.CDS.674 or ERR1022453.contigs.RAST.CDS.1934 or ERR1022453.contigs.RAST.CDS.2244) or (ERR1022453.contigs.RAST.CDS.2243 or ERR1022453.contigs.RAST.CDS.2123 or ERR1022453.contigs.RAST.CDS.1935 or ERR1022453.contigs.RAST.CDS.763) or (ERR1022453.contigs.RAST.CDS.2239 or ERR1022453.contigs.RAST.CDS.1036 or ERR1022453.contigs.RAST.CDS.1938) or (ERR1022453.contigs.RAST.CDS.2125 or ERR1022453.contigs.RAST.CDS.760 or ERR1022453.contigs.RAST.CDS.2913) | -
H2O Transport via Diffusion | H2O [extracellular space] <-> H2O [cytosol] | several | - | - | -
h2s transport (diffusion) | Hydrogen sulfide [extracellular space] <-> Hydrogen sulfide [cytosol] | several | - | - | -
hydrogen transport | Hydrogen [cytosol] <-> Hydrogen [extracellular space] | several | - | - | -
Heme transport via ABC system | ATP [cytosol] + H2O [cytosol] + Protoheme [extracellular space] -> ADP [cytosol] + H+ [cytosol] + Protoheme [cytosol] + phosphate [cytosol] | several | 3.6.3.41 | - | -
Mercury (Hg+2) ABC transporter | ATP [cytosol] + H2O [cytosol] + Hg2+ [cytosol] -> ADP [cytosol] + H+ [cytosol] + Hg2+ [extracellular space] + phosphate [cytosol] | several | - | ERR1022453.contigs.RAST.CDS.1467 or ERR1022453.contigs.RAST.CDS.3275 or ERR1022453.contigs.RAST.CDS.2760 or ERR1022453.contigs.RAST.CDS.1677 or ERR1022453.contigs.RAST.CDS.1692 | -
Hypoxanthine Transport | Hypoxanthine [extracellular space] <-> Hypoxanthine [cytosol] | several | - | ERR1022453.contigs.RAST.CDS.1302 | -
L-isoleucine transport via ABC system | ATP [cytosol] + H2O [cytosol] + L-isoleucine [extracellular space] -> ADP [cytosol] + H+ [cytosol] + L-isoleucine [cytosol] + phosphate [cytosol] | several | - | (ERR1022453.contigs.RAST.CDS.4014 or ERR1022453.contigs.RAST.CDS.1474 or ERR1022453.contigs.RAST.CDS.1064 or ERR1022453.contigs.RAST.CDS.4322 or ERR1022453.contigs.RAST.CDS.3861 or ERR1022453.contigs.RAST.CDS.164 or ERR1022453.contigs.RAST.CDS.2298) or (ERR1022453.contigs.RAST.CDS.1068 or ERR1022453.contigs.RAST.CDS.160 or ERR1022453.contigs.RAST.CDS.4326 or ERR1022453.contigs.RAST.CDS.2294 or ERR1022453.contigs.RAST.CDS.4018 or ERR1022453.contigs.RAST.CDS.1470) or (ERR1022453.contigs.RAST.CDS.4016 or ERR1022453.contigs.RAST.CDS.3859 or ERR1022453.contigs.RAST.CDS.2296 or ERR1022453.contigs.RAST.CDS.162 or ERR1022453.contigs.RAST.CDS.4324 or ERR1022453.contigs.RAST.CDS.1066 or ERR1022453.contigs.RAST.CDS.1472) or (ERR1022453.contigs.RAST.CDS.163 or ERR1022453.contigs.RAST.CDS.2297 or ERR1022453.contigs.RAST.CDS.1473 or ERR1022453.contigs.RAST.CDS.1065 or ERR1022453.contigs.RAST.CDS.3860 or ERR1022453.contigs.RAST.CDS.4323 or ERR1022453.contigs.RAST.CDS.4015) or (ERR1022453.contigs.RAST.CDS.1471 or ERR1022453.contigs.RAST.CDS.2295 or ERR1022453.contigs.RAST.CDS.4325 or ERR1022453.contigs.RAST.CDS.4017 or ERR1022453.contigs.RAST.CDS.1067 or ERR1022453.contigs.RAST.CDS.161) | -
L-isoleucine reversible transport via proton symport | H+ [extracellular space] + L-isoleucine [extracellular space] <-> H+ [cytosol] + L-isoleucine [cytosol] | several | - | ERR1022453.contigs.RAST.CDS.1092 | -
Indole transport via proton symport, reversible | H+ [extracellular space] + Indole [extracellular space] <-> H+ [cytosol] + Indole [cytosol] | several | - | - | -
inosine transport in via proton symport, irreversible | H+ [extracellular space] + Inosine [extracellular space] -> H+ [cytosol] + Inosine [cytosol] | several | - | - | -
L-leucine transport via ABC system | ATP [cytosol] + H2O [cytosol] + L-leucine [extracellular space] -> ADP [cytosol] + H+ [cytosol] + L-leucine [cytosol] + phosphate [cytosol] | several | - | (ERR1022453.contigs.RAST.CDS.164 or ERR1022453.contigs.RAST.CDS.3861 or ERR1022453.contigs.RAST.CDS.2298 or ERR1022453.contigs.RAST.CDS.1064 or ERR1022453.contigs.RAST.CDS.4322 or ERR1022453.contigs.RAST.CDS.4014 or ERR1022453.contigs.RAST.CDS.1474) or (ERR1022453.contigs.RAST.CDS.160 or ERR1022453.contigs.RAST.CDS.4326 or ERR1022453.contigs.RAST.CDS.1068 or ERR1022453.contigs.RAST.CDS.2294 or ERR1022453.contigs.RAST.CDS.1470 or ERR1022453.contigs.RAST.CDS.4018) or (ERR1022453.contigs.RAST.CDS.1472 or ERR1022453.contigs.RAST.CDS.1066 or ERR1022453.contigs.RAST.CDS.4324 or ERR1022453.contigs.RAST.CDS.162 or ERR1022453.contigs.RAST.CDS.2296 or ERR1022453.contigs.RAST.CDS.3859 or ERR1022453.contigs.RAST.CDS.4016) or (ERR1022453.contigs.RAST.CDS.163 or ERR1022453.contigs.RAST.CDS.2297 or ERR1022453.contigs.RAST.CDS.1065 or ERR1022453.contigs.RAST.CDS.1473 or ERR1022453.contigs.RAST.CDS.3860 or ERR1022453.contigs.RAST.CDS.4015 or ERR1022453.contigs.RAST.CDS.4323) or (ERR1022453.contigs.RAST.CDS.1067 or ERR1022453.contigs.RAST.CDS.161 or ERR1022453.contigs.RAST.CDS.4017 or ERR1022453.contigs.RAST.CDS.2295 or ERR1022453.contigs.RAST.CDS.1471 or ERR1022453.contigs.RAST.CDS.4325) | -
L-leucine reversible transport via proton symport | H+ [extracellular space] + L-leucine [extracellular space] <-> H+ [cytosol] + L-leucine [cytosol] | several | - | ERR1022453.contigs.RAST.CDS.1092 | -
maltose transport via ABC system | ATP [cytosol] + H2O [cytosol] + Maltose [extracellular space] -> ADP [cytosol] + H+ [cytosol] + Maltose [cytosol] + phosphate [cytosol] | several | 3.6.3.19 | ERR1022453.contigs.RAST.CDS.1972 | -
maltose transport via PEP:Pyr PTS | Maltose [extracellular space] + Phosphoenolpyruvate [cytosol] -> Maltose 6-phosphate [cytosol] + Pyruvate [cytosol] | several | - | unknown genes and ERR1022453.contigs.RAST.CDS.1048 | -
L-malate reversible transport via proton symport | H+ [extracellular space] + L-malate [extracellular space] <-> H+ [cytosol] + L-malate [cytosol] | several | - | - | -
mannose transport via ABC transporter | ATP [cytosol] + H2O [cytosol] + D-Mannose [extracellular space] -> ADP [cytosol] + H+ [cytosol] + D-Mannose [cytosol] + phosphate [cytosol] | several | - | - | -
D-mannose transport via PEP:Pyr PTS | D-Mannose [extracellular space] + Phosphoenolpyruvate [cytosol] -> D-Mannose 6-phosphate [cytosol] + Pyruvate [cytosol] | several | - | unknown genes and ERR1022453.contigs.RAST.CDS.1048 | -
L-methionyl-L-alanine transport via ABC system | ATP [cytosol] + H2O [cytosol] + L-methionyl-L-alanine [extracellular space] -> ADP [cytosol] + H+ [cytosol] + L-methionyl-L-alanine [cytosol] + phosphate [cytosol] | several | - | (ERR1022453.contigs.RAST.CDS.2244 or ERR1022453.contigs.RAST.CDS.1934 or ERR1022453.contigs.RAST.CDS.674 or ERR1022453.contigs.RAST.CDS.2124 or ERR1022453.contigs.RAST.CDS.764) or (ERR1022453.contigs.RAST.CDS.763 or ERR1022453.contigs.RAST.CDS.1935 or ERR1022453.contigs.RAST.CDS.2123 or ERR1022453.contigs.RAST.CDS.2243) or (ERR1022453.contigs.RAST.CDS.1036 or ERR1022453.contigs.RAST.CDS.1938 or ERR1022453.contigs.RAST.CDS.2239) or (ERR1022453.contigs.RAST.CDS.2913 or ERR1022453.contigs.RAST.CDS.2125 or ERR1022453.contigs.RAST.CDS.760) | -
D-methionine transport via ABC system | ATP [cytosol] + H2O [cytosol] + D-Methionine [extracellular space] -> ADP [cytosol] + H+ [cytosol] + D-Methionine [cytosol] + phosphate [cytosol] | several | - | ERR1022453.contigs.RAST.CDS.888 and unknown gene and ERR1022453.contigs.RAST.CDS.889 | -
L-methionine S-oxide transport via ABC system | ATP [cytosol] + H2O [cytosol] + L-Methionine Sulfoxide [extracellular space] -> ADP [cytosol] + H+ [cytosol] + L-Methionine Sulfoxide [cytosol] + phosphate [cytosol] | several | - | ERR1022453.contigs.RAST.CDS.888 and unknown gene and ERR1022453.contigs.RAST.CDS.889 | -
L-methionine R-oxide transport via ABC system | ATP [cytosol] + H2O [cytosol] + L-methionine-R-sulfoxide [extracellular space] -> ADP [cytosol] + H+ [cytosol] + L-methionine-R-sulfoxide [cytosol] + phosphate [cytosol] | several | - | unknown gene and ERR1022453.contigs.RAST.CDS.888 and ERR1022453.contigs.RAST.CDS.889 | -
L-methionine transport via ABC system | ATP [cytosol] + H2O [cytosol] + L-methionine [extracellular space] -> ADP [cytosol] + H+ [cytosol] + L-methionine [cytosol] + phosphate [cytosol] | several | - | ERR1022453.contigs.RAST.CDS.889 and unknown gene and ERR1022453.contigs.RAST.CDS.888 | -
Menaquinone secretion (menaquinone 7) | Menaquinone 7 [extracellular space] -> Menaquinone 7 [cytosol] | several | - | - | -
mannitol transport via PEP:Pyr PTS | D-Mannitol [extracellular space] + Phosphoenolpyruvate [cytosol] -> D-Mannitol 1-phosphate [cytosol] + Pyruvate [cytosol] | several | - | unknown genes and ERR1022453.contigs.RAST.CDS.1048 | -
manganese transport in via proton symport | H+ [extracellular space] + Mn2+ [extracellular space] -> H+ [cytosol] + Mn2+ [cytosol] | several | - | - | -
Sodium Proton Antiporter (H:Na Is 1:1) | H+ [extracellular space] + Sodium [cytosol] <-> H+ [cytosol] + Sodium [extracellular space] | several | - | (ERR1022453.contigs.RAST.CDS.3237 or ERR1022453.contigs.RAST.CDS.2016) or (unknown gene and (ERR1022453.contigs.RAST.CDS.2016 or ERR1022453.contigs.RAST.CDS.3237)) | -
Transport of Ammonium ion | Ammonium [extracellular space] <-> Ammonium [cytosol] | several | 3.2.1.18 | - | -
NMN permease | NMN [extracellular space] -> NMN [cytosol] | several | - | - | -
nitrite transport in via proton symport, reversible | H+ [extracellular space] + Nitrite [extracellular space] <-> H+ [cytosol] + Nitrite [cytosol] | several | - | ERR1022453.contigs.RAST.CDS.3358 | -
O2 transport in via diffusion | O2 [extracellular space] -> O2 [cytosol] | several | - | - | -
Lead (Pb+2) ABC transporter | ATP [cytosol] + H2O [cytosol] + Lead [cytosol] -> ADP [cytosol] + H+ [cytosol] + Lead [extracellular space] + phosphate [cytosol] | several | - | ERR1022453.contigs.RAST.CDS.1677 or ERR1022453.contigs.RAST.CDS.1692 or ERR1022453.contigs.RAST.CDS.3275 or ERR1022453.contigs.RAST.CDS.2760 or ERR1022453.contigs.RAST.CDS.1467 | -
L-phenylalanine reversible transport via proton symport | H+ [extracellular space] + L-phenylalanine [extracellular space] <-> H+ [cytosol] + L-phenylalanine [cytosol] | several | - | - | -
phosphate transport via ABC system | ATP [cytosol] + H2O [cytosol] + phosphate [extracellular space] -> ADP [cytosol] + H+ [cytosol] + 2 phosphate [cytosol] | several | 3.6.3.27 | ERR1022453.contigs.RAST.CDS.4213 and ERR1022453.contigs.RAST.CDS.4212 and ERR1022453.contigs.RAST.CDS.4211 and ERR1022453.contigs.RAST.CDS.4210 | -
PIt7ir | 3 Sodium [extracellular space] + phosphate [extracellular space] -> 3 Sodium [cytosol] + phosphate [cytosol] | several | - | ERR1022453.contigs.RAST.CDS.957 | -
Pantothenate sodium symporter | Sodium [extracellular space] + (R)-Pantothenate [extracellular space] -> Sodium [cytosol] + (R)-Pantothenate [cytosol] | several | - | - | -
proline transporter | Sodium [extracellular space] + L-proline [extracellular space] <-> Sodium [cytosol] + L-proline [cytosol] | several | - | ERR1022453.contigs.RAST.CDS.2333 or ERR1022453.contigs.RAST.CDS.2742 | -
Putrescine-ABC transport | ATP [cytosol] + H2O [cytosol] + Putrescine [extracellular space] -> ADP [cytosol] + H+ [cytosol] + phosphate [cytosol] + Putrescine [cytosol] | several | 3.6.3.31 | unknown gene and (ERR1022453.contigs.RAST.CDS.4008 or ERR1022453.contigs.RAST.CDS.1239 or ERR1022453.contigs.RAST.CDS.4285) and (ERR1022453.contigs.RAST.CDS.1238 or ERR1022453.contigs.RAST.CDS.4006 or ERR1022453.contigs.RAST.CDS.4287) and (ERR1022453.contigs.RAST.CDS.4286 or ERR1022453.contigs.RAST.CDS.4007) and unknown gene and ERR1022453.contigs.RAST.CDS.4005 and unknown gene | -
riboflavin transport in via proton symport reversible | H+ [extracellular space] + Riboflavin [extracellular space] <-> H+ [cytosol] + Riboflavin [cytosol] | several | - | ERR1022453.contigs.RAST.CDS.1649 or ERR1022453.contigs.RAST.CDS.3922 | -
salicin transport via PEP:Pyr PTS | Phosphoenolpyruvate [cytosol] + Salicin [extracellular space] -> Pyruvate [cytosol] + Salicin 6-phosphate [cytosol] | several | - | ERR1022453.contigs.RAST.CDS.1048 and ERR1022453.contigs.RAST.CDS.1047 and ERR1022453.contigs.RAST.CDS.1047 and ERR1022453.contigs.RAST.CDS.1047 and unknown gene | -
D sorbitol transport via PEPPyr PTS | Phosphoenolpyruvate [cytosol] + D-glucitol [extracellular space] -> Pyruvate [cytosol] + D-Sorbitol 6-phosphate [cytosol] | several | - | ERR1022453.contigs.RAST.CDS.1048 and unknown genes | -
L-serine reversible transport via proton symport | H+ [extracellular space] + L-serine [extracellular space] <-> H+ [cytosol] + L-serine [cytosol] | several | - | - | -
Siroheme transport via ABC system | ATP [cytosol] + H2O [cytosol] + Siroheme [extracellular space] -> ADP [cytosol] + H+ [cytosol] + phosphate [cytosol] + Siroheme [cytosol] | several | - | - | -
sulfate transport in via proton symport | H+ [extracellular space] + sulfate [extracellular space] <-> H+ [cytosol] + sulfate [cytosol] | several | - | - | -
spermidine transport via ABC system | ATP [cytosol] + H2O [cytosol] + Spermidine [extracellular space] -> ADP [cytosol] + H+ [cytosol] + phosphate [cytosol] + Spermidine [cytosol] | several | 3.6.3.31 | unknown genes and ERR1022453.contigs.RAST.CDS.4005 and (ERR1022453.contigs.RAST.CDS.4286 or ERR1022453.contigs.RAST.CDS.4007) and unknown gene and (ERR1022453.contigs.RAST.CDS.4287 or ERR1022453.contigs.RAST.CDS.1238 or ERR1022453.contigs.RAST.CDS.4006) and (ERR1022453.contigs.RAST.CDS.4285 or ERR1022453.contigs.RAST.CDS.4008 or ERR1022453.contigs.RAST.CDS.1239) | -
succinate transport via proton symport | H+ [extracellular space] + Succinate [extracellular space] <-> H+ [cytosol] + Succinate [cytosol] | several | - | - | -
sucrose transport via PEP:Pyr PTS | Phosphoenolpyruvate [cytosol] + Sucrose [extracellular space] -> Pyruvate [cytosol] + Sucrose 6-phosphate [cytosol] | several | 2.7.1.69 | unknown gene and ERR1022453.contigs.RAST.CDS.1048 and unknown genes | -
Thymidine Transport in via Proton Symport Reversible | H+ [extracellular space] + Thymidine [extracellular space] <-> H+ [cytosol] + Thymidine [cytosol] | several | - | - | -
Thiamine Transport in via Proton Antiport | H+ [cytosol] + Thiamin [extracellular space] <-> H+ [extracellular space] + Thiamin [cytosol] | several | - | ERR1022453.contigs.RAST.CDS.4268 or ERR1022453.contigs.RAST.CDS.4311 or ERR1022453.contigs.RAST.CDS.1952 | -
trehalose transport via PEP:Pyr PTS | Phosphoenolpyruvate [cytosol] + Trehalose [extracellular space] -> Pyruvate [cytosol] + alpha,alpha-Trehalose 6-phosphate [cytosol] | several | 2.7.1.69 | ERR1022453.contigs.RAST.CDS.1048 and unknown genes | -
L-tryptophan reversible transport via proton symport | H+ [extracellular space] + L-tryptophan [extracellular space] <-> H+ [cytosol] + L-tryptophan [cytosol] | several | - | - | -
L-tyrosine reversible transport via proton symport | H+ [extracellular space] + L-tyrosine [extracellular space] <-> H+ [cytosol] + L-tyrosine [cytosol] | several | - | - | -
uracil transport in via proton symport | H+ [extracellular space] + uracil [extracellular space] -> H+ [cytosol] + uracil [cytosol] | several | - | (ERR1022453.contigs.RAST.CDS.4311 or ERR1022453.contigs.RAST.CDS.1952 or ERR1022453.contigs.RAST.CDS.4268) or ERR1022453.contigs.RAST.CDS.1505 | -
uridine transport in via proton symport | H+ [extracellular space] + Uridine [extracellular space] -> H+ [cytosol] + Uridine [cytosol] | several | - | - | -
L-valine transport via ABC system | ATP [cytosol] + H2O [cytosol] + L-valine [extracellular space] -> ADP [cytosol] + H+ [cytosol] + phosphate [cytosol] + L-valine [cytosol] | several | - | (ERR1022453.contigs.RAST.CDS.3861 or ERR1022453.contigs.RAST.CDS.2298 or ERR1022453.contigs.RAST.CDS.164 or ERR1022453.contigs.RAST.CDS.1064 or ERR1022453.contigs.RAST.CDS.4322 or ERR1022453.contigs.RAST.CDS.1474 or ERR1022453.contigs.RAST.CDS.4014) or (ERR1022453.contigs.RAST.CDS.160 or ERR1022453.contigs.RAST.CDS.4326 or ERR1022453.contigs.RAST.CDS.1068 or ERR1022453.contigs.RAST.CDS.1470 or ERR1022453.contigs.RAST.CDS.4018 or ERR1022453.contigs.RAST.CDS.2294) or (ERR1022453.contigs.RAST.CDS.2296 or ERR1022453.contigs.RAST.CDS.4324 or ERR1022453.contigs.RAST.CDS.1066 or ERR1022453.contigs.RAST.CDS.162 or ERR1022453.contigs.RAST.CDS.1472 or ERR1022453.contigs.RAST.CDS.4016 or ERR1022453.contigs.RAST.CDS.3859) or (ERR1022453.contigs.RAST.CDS.2297 or ERR1022453.contigs.RAST.CDS.163 or ERR1022453.contigs.RAST.CDS.1065 or ERR1022453.contigs.RAST.CDS.1473 or ERR1022453.contigs.RAST.CDS.3860 or ERR1022453.contigs.RAST.CDS.4323 or ERR1022453.contigs.RAST.CDS.4015) or (ERR1022453.contigs.RAST.CDS.161 or ERR1022453.contigs.RAST.CDS.1067 or ERR1022453.contigs.RAST.CDS.1471 or ERR1022453.contigs.RAST.CDS.2295 or ERR1022453.contigs.RAST.CDS.4325 or ERR1022453.contigs.RAST.CDS.4017) | -
L-valine reversible transport via proton symport | H+ [extracellular space] + L-valine [extracellular space] <-> H+ [cytosol] + L-valine [cytosol] | several | - | ERR1022453.contigs.RAST.CDS.1092 | -
xanthine transport in via proton symport | H+ [extracellular space] + Xanthine [extracellular space] -> H+ [cytosol] + Xanthine [cytosol] | several | - | ERR1022453.contigs.RAST.CDS.899 or ERR1022453.contigs.RAST.CDS.464 | -
D-xylose transport via ABC system | ATP [cytosol] + H2O [cytosol] + aldehydo-D-xylose [extracellular space] -> ADP [cytosol] + H+ [cytosol] + phosphate [cytosol] + aldehydo-D-xylose [cytosol] | several | - | unknown gene and ERR1022453.contigs.RAST.CDS.1130 and unknown gene | -
zinc transport via ABC system | ATP [cytosol] + H2O [cytosol] + Zinc [extracellular space] -> ADP [cytosol] + H+ [cytosol] + phosphate [cytosol] + Zinc [cytosol] | several | 3.6.3.5 | (ERR1022453.contigs.RAST.CDS.1204 or ERR1022453.contigs.RAST.CDS.3292 or ERR1022453.contigs.RAST.CDS.3347) and (ERR1022453.contigs.RAST.CDS.3291 or ERR1022453.contigs.RAST.CDS.3348 or ERR1022453.contigs.RAST.CDS.1205) and (ERR1022453.contigs.RAST.CDS.3346 or ERR1022453.contigs.RAST.CDS.3293 or ERR1022453.contigs.RAST.CDS.1203) | -
Y+Lat2 Utilized Transport | L-arginine [extracellular space] + Ornithine [cytosol] <-> L-arginine [cytosol] + Ornithine [extracellular space] | several | - | ERR1022453.contigs.RAST.CDS.76 | -
Major Facilitator(MFS) TCDB:2.A.1.14.6 | Chloride [extracellular space] <-> Chloride [cytosol] | several | - | ERR1022453.contigs.RAST.CDS.1809 | -
Copper transport via ABC system | ATP [cytosol] + Cu2+ [extracellular space] + H2O [cytosol] -> ADP [cytosol] + Cu2+ [cytosol] + H+ [cytosol] + phosphate [cytosol] | several | 3.6.3.4 | ERR1022453.contigs.RAST.CDS.1677 or ERR1022453.contigs.RAST.CDS.1692 or ERR1022453.contigs.RAST.CDS.2760 or ERR1022453.contigs.RAST.CDS.3275 or ERR1022453.contigs.RAST.CDS.1467 | -
Copper export via ATPase | ATP [cytosol] + Cu2+ [cytosol] + H2O [cytosol] -> ADP [cytosol] + Cu2+ [extracellular space] + H+ [cytosol] + phosphate [cytosol] | several | 3.6.3, 3.6.3.4 | ERR1022453.contigs.RAST.CDS.1677 or ERR1022453.contigs.RAST.CDS.1692 or ERR1022453.contigs.RAST.CDS.3275 or ERR1022453.contigs.RAST.CDS.2760 or ERR1022453.contigs.RAST.CDS.1467 | -
H+/K+ Gastric/Non-Gastric P-ATPase And ABC ATPase | ATP [cytosol] + H2O [cytosol] + potassium [extracellular space] -> ADP [cytosol] + H+ [extracellular space] + potassium [cytosol] + phosphate [cytosol] | several | 3.6.3.10, 3.6.3.12 | ERR1022453.contigs.RAST.CDS.3246 or ERR1022453.contigs.RAST.CDS.3247 or ERR1022453.contigs.RAST.CDS.3245 | -
potassium transport via uniport reversible (facilitated diffusion) | potassium [extracellular space] <-> potassium [cytosol] | several | - | - | -
potassium proton antiporter irreversible | H+ [extracellular space] + potassium [cytosol] -> H+ [cytosol] + potassium [extracellular space] | several | - | (ERR1022453.contigs.RAST.CDS.613 or ERR1022453.contigs.RAST.CDS.3242) or ERR1022453.contigs.RAST.CDS.4264 or (ERR1022453.contigs.RAST.CDS.1718 or ERR1022453.contigs.RAST.CDS.4263 or ERR1022453.contigs.RAST.CDS.1717 or ERR1022453.contigs.RAST.CDS.3241) | -
magnesium transport via ABC system | ATP [cytosol] + H2O [cytosol] + magnesium [extracellular space] -> ADP [cytosol] + H+ [cytosol] + magnesium [cytosol] + phosphate [cytosol] | several | 3.6.3.2 | - | -
magnesium transport in/out via permease (no H+) | magnesium [cytosol] <-> magnesium [extracellular space] | several | - | ERR1022453.contigs.RAST.CDS.2821 or ERR1022453.contigs.RAST.CDS.3824 | -
D-ribose transport out via ABC system | ATP [cytosol] + H2O [cytosol] + D-ribose [cytosol] -> ADP [cytosol] + H+ [cytosol] + phosphate [cytosol] + D-ribose [extracellular space] | several | - | unknown gene and (ERR1022453.contigs.RAST.CDS.3462 or ERR1022453.contigs.RAST.CDS.2960 or ERR1022453.contigs.RAST.CDS.2999 or ERR1022453.contigs.RAST.CDS.2811 or ERR1022453.contigs.RAST.CDS.3535 or ERR1022453.contigs.RAST.CDS.1126 or ERR1022453.contigs.RAST.CDS.3012 or ERR1022453.contigs.RAST.CDS.3209 or ERR1022453.contigs.RAST.CDS.3222 or ERR1022453.contigs.RAST.CDS.3954 or ERR1022453.contigs.RAST.CDS.4250 or ERR1022453.contigs.RAST.CDS.3365 or ERR1022453.contigs.RAST.CDS.4306 or ERR1022453.contigs.RAST.CDS.2962 or ERR1022453.contigs.RAST.CDS.3013) and (ERR1022453.contigs.RAST.CDS.3000 or ERR1022453.contigs.RAST.CDS.3533 or ERR1022453.contigs.RAST.CDS.4251) and (ERR1022453.contigs.RAST.CDS.4307 or ERR1022453.contigs.RAST.CDS.2998 or ERR1022453.contigs.RAST.CDS.2959 or ERR1022453.contigs.RAST.CDS.840 or ERR1022453.contigs.RAST.CDS.3366 or ERR1022453.contigs.RAST.CDS.3534 or ERR1022453.contigs.RAST.CDS.3463 or ERR1022453.contigs.RAST.CDS.2810 or ERR1022453.contigs.RAST.CDS.1127 or ERR1022453.contigs.RAST.CDS.3595 or ERR1022453.contigs.RAST.CDS.2980 or ERR1022453.contigs.RAST.CDS.1261 or ERR1022453.contigs.RAST.CDS.3011 or ERR1022453.contigs.RAST.CDS.3005 or ERR1022453.contigs.RAST.CDS.4252 or ERR1022453.contigs.RAST.CDS.3210) | -
D-ribose transport via ABC system | ATP [cytosol] + H2O [cytosol] + D-ribose [extracellular space] -> ADP [cytosol] + H+ [cytosol] + phosphate [cytosol] + D-ribose [cytosol] | several | 3.6.3.17 | (ERR1022453.contigs.RAST.CDS.2998 or ERR1022453.contigs.RAST.CDS.4307 or ERR1022453.contigs.RAST.CDS.2959 or ERR1022453.contigs.RAST.CDS.840 or ERR1022453.contigs.RAST.CDS.3463 or ERR1022453.contigs.RAST.CDS.3534 or ERR1022453.contigs.RAST.CDS.3366 or ERR1022453.contigs.RAST.CDS.3595 or ERR1022453.contigs.RAST.CDS.1127 or ERR1022453.contigs.RAST.CDS.2810 or ERR1022453.contigs.RAST.CDS.2980 or ERR1022453.contigs.RAST.CDS.3210 or ERR1022453.contigs.RAST.CDS.4252 or ERR1022453.contigs.RAST.CDS.3005 or ERR1022453.contigs.RAST.CDS.3011 or ERR1022453.contigs.RAST.CDS.1261) and (ERR1022453.contigs.RAST.CDS.3533 or ERR1022453.contigs.RAST.CDS.4251 or ERR1022453.contigs.RAST.CDS.3000) and (ERR1022453.contigs.RAST.CDS.3535 or ERR1022453.contigs.RAST.CDS.3209 or ERR1022453.contigs.RAST.CDS.3012 or ERR1022453.contigs.RAST.CDS.1126 or ERR1022453.contigs.RAST.CDS.3222 or ERR1022453.contigs.RAST.CDS.3462 or ERR1022453.contigs.RAST.CDS.2960 or ERR1022453.contigs.RAST.CDS.2999 or ERR1022453.contigs.RAST.CDS.2811 or ERR1022453.contigs.RAST.CDS.3013 or ERR1022453.contigs.RAST.CDS.4250 or ERR1022453.contigs.RAST.CDS.3954 or ERR1022453.contigs.RAST.CDS.3365 or ERR1022453.contigs.RAST.CDS.4306 or ERR1022453.contigs.RAST.CDS.2962) and unknown gene | -

Subsystem: Transport, extracellular